L-proline biosynthesis in Brenneria rubrifaciens

Class: Amino-acid biosynthesis. Proteins placed by automatic annotation (unreviewed entries).

Sub-pathway: L-glutamate 5-semialdehyde from L-glutamate
Step 1 of 2: glutamate 5-kinase (EC 2.7.2.11). Genes: proB (EH207_04315, A0A4P8QQN1)
  L-glutamate + ATP = L-glutamyl 5-phosphate + ADP [RHEA:14877]
Step 2 of 2: glutamate-5-semialdehyde dehydrogenase (EC 1.2.1.41). Genes: proA (EH207_04320, A0A4P8QRB1)
  L-glutamate 5-semialdehyde + phosphate + NADP(+) = L-glutamyl 5-phosphate + NADPH + H(+) [RHEA:19541]

Sub-pathway: L-proline from L-glutamate 5-semialdehyde
Step 1 of 1: pyrroline-5-carboxylate reductase (EC 1.5.1.2). Genes: proC (EH207_13850, A0A4P8QSD1), proC (EH207_11225, A0A4P8QXS6)
  L-proline + NADP(+) = (S)-1-pyrroline-5-carboxylate + NADPH + 2 H(+) [RHEA:14109]
  L-proline + NAD(+) = (S)-1-pyrroline-5-carboxylate + NADH + 2 H(+) [RHEA:14105]
